GMP biosynthesis in Nocardia otitidiscaviarum

Class: Purine metabolism. Proteins placed by automatic annotation (unreviewed entries).

Sub-pathway: GMP from XMP (L-Gln route)
Step 1 of 1: GMP synthase (glutamine-hydrolyzing) (EC 6.3.5.2). Genes: guaA_1 (NCTC1934_02761, A0A378YK79)
  XMP + L-glutamine + ATP + H2O = GMP + L-glutamate + AMP + diphosphate + 2 H(+) [RHEA:11680]
